One subsystem of Gut microbiome atlas model msp_1199, a genome-scale metabolic model of unclassified Clostridiales 5 (metagenomic species pangenome msp_1199): 3 reactions.
The model file names no subsystems; reactions are grouped by the subsystem or pathway that their identifiers have in BiGG, VMH, KEGG or MetaCyc, so a group may be only a fragment of its pathway.

1. L-Glutamate racemase, EC 5.1.1.3
   L-Glutamate <-> D-Glutamate  (cytosol)

2. UDP-N-acetylmuramoyl-L-alanine:D-glutamate ligase(ADP-forming), EC 6.3.2.9
   ATP + D-Glutamate + UDP-N-acetylmuramoyl-L-alanine -> ADP + Phosphate + H+ + UDP-N-acetylmuramoyl-L-alanyl-D-glutamate  (cytosol)

3. UDP-N-acetylmuramate:L-alanine ligase (ADP-forming), EC 6.3.2.8
   ATP + L-Alanine + UDP-MurNAc -> ADP + Phosphate + H+ + UDP-N-acetylmuramoyl-L-alanine  (cytosol)

Subsystem: D-Glutamine and D-glutamate metabolism